Amino acid metabolism > biosynthesis > serine family > glycine
Populus trichocarpa, MapMan bin assignment (PLAZA 5.0)

Identifier: 4.1.4.3
Parent bin: Amino acid metabolism > biosynthesis > serine family
Child terms with annotated genes: Amino acid metabolism > biosynthesis > serine family > glycine > serine hydroxymethyltransferase (SHM) (5)

Amino acid metabolism > biosynthesis > serine family > glycine > serine hydroxymethyltransferase (SHM) (5):
LOC7463188, LOC18094907, LOC7469117, LOC7461640, LOC18107098
